MapMan bin: Protein modification > glycosylation > O-linked glycosylation > serine/threonine O-linked glycosylation
Species: Beta vulgaris
Database: MapMan bin assignment (PLAZA 5.0)
Identifier: 18.1.2.2
Parent bin: Protein modification > glycosylation > O-linked glycosylation
Child terms with annotated genes: Protein modification > glycosylation > O-linked glycosylation > serine/threonine O-linked glycosylation > O-fucosyltransferase (SPY) (1); Protein modification > glycosylation > O-linked glycosylation > serine/threonine O-linked glycosylation > N-acetylglucosamine transferase (SEC) (2)

Protein modification > glycosylation > O-linked glycosylation > serine/threonine O-linked glycosylation > O-fucosyltransferase (SPY) (1):
EL10Ac7g16875

Protein modification > glycosylation > O-linked glycosylation > serine/threonine O-linked glycosylation > N-acetylglucosamine transferase (SEC) (2):
EL10Ac3g07439, EL10Ac4g09791
